MapMan bin: RNA biosynthesis > RNA polymerase II-dependent transcription > transcription co-activation > TAF module shared with SAGA/TFIId complexes
Species: Trochodendron aralioides
Database: MapMan bin assignment (PLAZA 5.0)
Identifier: 15.3.4.1
Parent bin: RNA biosynthesis > RNA polymerase II-dependent transcription > transcription co-activation
Child terms with annotated genes: RNA biosynthesis > RNA polymerase II-dependent transcription > transcription co-activation > TAF module shared with SAGA/TFIId complexes > component TAF5 (2); RNA biosynthesis > RNA polymerase II-dependent transcription > transcription co-activation > TAF module shared with SAGA/TFIId complexes > component TAF6 (2); RNA biosynthesis > RNA polymerase II-dependent transcription > transcription co-activation > TAF module shared with SAGA/TFIId complexes > component TAF9 (2); RNA biosynthesis > RNA polymerase II-dependent transcription > transcription co-activation > TAF module shared with SAGA/TFIId complexes > component TAF10 (1); RNA biosynthesis > RNA polymerase II-dependent transcription > transcription co-activation > TAF module shared with SAGA/TFIId complexes > component TAF12 (3)

RNA biosynthesis > RNA polymerase II-dependent transcription > transcription co-activation > TAF module shared with SAGA/TFIId complexes > component TAF5 (2):
- TAR626G1191
- TAR625G0176

RNA biosynthesis > RNA polymerase II-dependent transcription > transcription co-activation > TAF module shared with SAGA/TFIId complexes > component TAF6 (2):
- TAR626G1331
- TAR629G2464

RNA biosynthesis > RNA polymerase II-dependent transcription > transcription co-activation > TAF module shared with SAGA/TFIId complexes > component TAF9 (2):
TAR383G0284, TAR626G0656

RNA biosynthesis > RNA polymerase II-dependent transcription > transcription co-activation > TAF module shared with SAGA/TFIId complexes > component TAF10 (1):
- TAR622G0454

RNA biosynthesis > RNA polymerase II-dependent transcription > transcription co-activation > TAF module shared with SAGA/TFIId complexes > component TAF12 (3):
- TAR623G1132
- TAR633G2028
- TAR636G1942
